A KEGG organism pathway
Organism: Rugosibacter aromaticivorans (Prokaryotes > Bacteria > Betaproteobacteria > Rugosibacter)
Projected from a reference pathway through KEGG orthologs, so not all of it need apply to this organism.

Reaction sequence 1:
1) alpha-D-Glucose => alpha-D-Glucose 6-phosphate. ATP + alpha-D-Glucose <=> ADP + alpha-D-Glucose 6-phosphate (R01786, EC 2.7.1.2). Catalysed by glucokinase: PG1C_06000.
2) alpha-D-Glucose 6-phosphate <=> D-Fructose 6-phosphate (R13199, EC 5.3.1.9). Catalysed by glucose-6-phosphate isomerase: pgi (PG1C_05940).
3) D-Fructose 6-phosphate => D-Fructose 1,6-bisphosphate. ATP + D-Fructose 6-phosphate <=> ADP + D-Fructose 1,6-bisphosphate (R00756, EC 2.7.1.11). Catalysed by ATP-dependent phosphofructokinase / diphosphate-dependent phosphofructokinase: PG1C_08430.
4) D-Fructose 1,6-bisphosphate <=> Glycerone phosphate + D-Glyceraldehyde 3-phosphate (R01068, EC 4.1.2.13). Catalysed by fructose-bisphosphate aldolase, class II: PG1C_12270; fructose-bisphosphate aldolase, class I: PG1C_05965.
5) Glycerone phosphate <=> D-Glyceraldehyde 3-phosphate. D-Glyceraldehyde 3-phosphate <=> Glycerone phosphate (R01015, EC 5.3.1.1). Catalysed by triosephosphate isomerase (TIM): PG1C_08310.
6) D-Glyceraldehyde 3-phosphate <=> 3-Phospho-D-glyceroyl phosphate. D-Glyceraldehyde 3-phosphate + Orthophosphate + NAD+ <=> 3-Phospho-D-glyceroyl phosphate + NADH + H+ (R01061, EC 1.2.1.12). Catalysed by glyceraldehyde 3-phosphate dehydrogenase (phosphorylating): PG1C_12285.
7) 3-Phospho-D-glyceroyl phosphate <=> 3-Phospho-D-glycerate. ATP + 3-Phospho-D-glycerate <=> ADP + 3-Phospho-D-glyceroyl phosphate (R01512, EC 2.7.2.3). Catalysed by phosphoglycerate kinase: PG1C_12280.
8) 3-Phospho-D-glycerate <=> 2-Phospho-D-glycerate. 2-Phospho-D-glycerate <=> 3-Phospho-D-glycerate (R01518, EC 5.4.2.11). Catalysed by 2,3-bisphosphoglycerate-dependent phosphoglycerate mutase: gpmA (PG1C_01825); 2,3-bisphosphoglycerate-dependent phosphoglycerate mutase: PG1C_01870.
9) 2-Phospho-D-glycerate <=> Phosphoenolpyruvate. 2-Phospho-D-glycerate <=> Phosphoenolpyruvate + H2O (R00658, EC 4.2.1.11). Catalysed by enolase 1/2/3: eno (PG1C_07445).
10) Phosphoenolpyruvate => Pyruvate. ATP + Pyruvate <=> ADP + Phosphoenolpyruvate (R00200, EC 2.7.1.40). Catalysed by pyruvate kinase: PG1C_12275.

Reaction sequence 2:
1) Pyruvate + Thiamin diphosphate => 2-(alpha-Hydroxyethyl)thiamine diphosphate. Pyruvate + Thiamin diphosphate <=> 2-(alpha-Hydroxyethyl)thiamine diphosphate + CO2 (R00014, EC 1.2.4.1). Catalysed by pyruvate dehydrogenase E1 component subunit alpha: PG1C_10415; pyruvate dehydrogenase E1 component subunit beta: PG1C_10410; pyruvate dehydrogenase E1 component: aceE (PG1C_12325).
2) 2-(alpha-Hydroxyethyl)thiamine diphosphate + Enzyme N6-(lipoyl)lysine <=> [Dihydrolipoyllysine-residue acetyltransferase] S-acetyldihydrolipoyllysine + Thiamin diphosphate (R03270, EC 1.2.4.1). Catalysed by pyruvate dehydrogenase E1 component subunit alpha: PG1C_10415; pyruvate dehydrogenase E1 component subunit beta: PG1C_10410; pyruvate dehydrogenase E1 component: aceE.
3) [Dihydrolipoyllysine-residue acetyltransferase] S-acetyldihydrolipoyllysine <=> Acetyl-CoA + Enzyme N6-(dihydrolipoyl)lysine. Acetyl-CoA + Enzyme N6-(dihydrolipoyl)lysine <=> CoA + [Dihydrolipoyllysine-residue acetyltransferase] S-acetyldihydrolipoyllysine (R02569, EC 2.3.1.12). Catalysed by pyruvate dehydrogenase E2 component (dihydrolipoyllysine-residue acetyltransferase): PG1C_10405, PG1C_12330.
* Alternative to steps 1-3: Pyruvate => Acetyl-CoA. Pyruvate + CoA + NAD+ <=> Acetyl-CoA + CO2 + NADH + H+ (R00209, EC 1.2.1.104). Catalysed by pyruvate dehydrogenase E1 component subunit alpha: PG1C_10415; pyruvate dehydrogenase E1 component subunit beta: PG1C_10410; pyruvate dehydrogenase E1 component: aceE; dihydrolipoyl dehydrogenase: PG1C_04185, PG1C_11450, PG1C_12335; pyruvate dehydrogenase E2 component (dihydrolipoyllysine-residue acetyltransferase): PG1C_10405, PG1C_12330.
4) Enzyme N6-(dihydrolipoyl)lysine <=> Enzyme N6-(lipoyl)lysine. Enzyme N6-(dihydrolipoyl)lysine + NAD+ <=> Enzyme N6-(lipoyl)lysine + NADH + H+ (R07618, EC 1.8.1.4). Catalysed by dihydrolipoyl dehydrogenase: PG1C_04185, PG1C_11450, PG1C_12335.

Reaction sequence 3 (genes listed for only part of it):
1) Oxaloacetate => Phosphoenolpyruvate. GTP + Oxaloacetate <=> GDP + Phosphoenolpyruvate + CO2 (R00431, EC 4.1.1.32). Catalysed by phosphoenolpyruvate carboxykinase (GTP): PG1C_06110. Alternatively: ITP + Oxaloacetate <=> IDP + Phosphoenolpyruvate + CO2 (R00726, EC 4.1.1.32). Catalysed by phosphoenolpyruvate carboxykinase (GTP): PG1C_06110.
2) Phosphoenolpyruvate <=> 2-Phospho-D-glycerate. Reaction R00658 (eno), as in step 9 of reaction sequence 1.
3) 2-Phospho-D-glycerate <=> 3-Phospho-D-glycerate. Reaction R01518 (gpmA, PG1C_01870), as in step 8 of reaction sequence 1.
4) 3-Phospho-D-glycerate <=> 3-Phospho-D-glyceroyl phosphate. Reaction R01512 (PG1C_12280), as in step 7 of reaction sequence 1.
5) 3-Phospho-D-glyceroyl phosphate <=> D-Glyceraldehyde 3-phosphate. Reaction R01061 (PG1C_12285), as in step 6 of reaction sequence 1.
6) D-Glyceraldehyde 3-phosphate <=> Glycerone phosphate. Reaction R01015 (PG1C_08310), as in step 5 of reaction sequence 1.
7) Glycerone phosphate + D-Glyceraldehyde 3-phosphate <=> D-Fructose 1,6-bisphosphate. Reaction R01068 (PG1C_12270, PG1C_05965), as in step 4 of reaction sequence 1.
8) D-Fructose 1,6-bisphosphate => D-Fructose 6-phosphate. Reaction R00762. No gene is listed for this step.

Further reactions:
* beta-D-Glucose => beta-D-Glucose 6-phosphate. ATP + beta-D-Glucose <=> ADP + beta-D-Glucose 6-phosphate (R01600, EC 2.7.1.2). Catalysed by glucokinase: PG1C_06000.
* alpha-D-Glucose 6-phosphate <=> beta-D-Glucose 6-phosphate (R02739, EC 5.3.1.9). Catalysed by glucose-6-phosphate isomerase: pgi.
* alpha-D-Glucose 6-phosphate <=> beta-D-Fructose 6-phosphate (R02740, EC 5.3.1.9). Catalysed by glucose-6-phosphate isomerase: pgi.
* D-Fructose 6-phosphate <=> D-Fructose 1,6-bisphosphate. Diphosphate + D-Fructose 6-phosphate <=> Orthophosphate + D-Fructose 1,6-bisphosphate (R00764, EC 2.7.1.90). Catalysed by ATP-dependent phosphofructokinase / diphosphate-dependent phosphofructokinase: PG1C_08430.
* Pyruvate <=> Phosphoenolpyruvate. ATP + Pyruvate + H2O <=> AMP + Phosphoenolpyruvate + Orthophosphate (R00199, EC 2.7.9.2). Catalysed by pyruvate, water dikinase: PG1C_06670.
* Acetate => Acetyl-CoA. ATP + Acetate + CoA <=> AMP + Diphosphate + Acetyl-CoA (R00235, EC 6.2.1.1). Catalysed by acetyl-CoA synthetase: PG1C_06520.
* Acetaldehyde <=> Acetate. Acetaldehyde + NAD+ + H2O <=> Acetate + NADH + H+ (R00710, EC 1.2.1.3). Catalysed by aldehyde dehydrogenase (NAD+): PG1C_11295.
* Ethanol <=> Acetaldehyde. Ethanol + NAD+ <=> Acetaldehyde + NADH + H+ (R00754, EC 1.1.1.1). Catalysed by S-(hydroxymethyl)glutathione dehydrogenase / alcohol dehydrogenase: PG1C_07480.
* D-Glucose 1-phosphate <=> alpha-D-Glucose 6-phosphate (R00959, EC 5.4.2.2). Catalysed by phosphoglucomutase: PG1C_13865; phosphomannomutase / phosphoglucomutase: PG1C_13465.
* Ethanol <=> Acetaldehyde. Ethanol + 2 Ferricytochrome c <=> 2 Ferrocytochrome c + Acetaldehyde + 2 H+ (R05198, EC 1.1.2.8). Catalysed by alcohol dehydrogenase (cytochrome c): PG1C_04405.

This pathway is Glycolysis / Gluconeogenesis - Rugosibacter aromaticivorans.
KEGG pathway rbu00010
Class: Metabolism > Carbohydrate metabolism

Modules complete in this genome:
* Glycolysis, core module involving three-carbon compounds (M00002)
* Glycolysis (Embden-Meyerhof pathway), glucose => pyruvate (M00001)
* Pyruvate oxidation, pyruvate => acetyl-CoA (M00307)
